Organism: Aleadryas rufinucha. Proteins placed by automatic annotation (unreviewed entries).

Member. Genes: Acot11 (ALERUF_R02287, A0A7K8HHQ2)
  butanoyl-CoA + H2O = butanoate + CoA + H(+) [RHEA:40111]
Other members. Genes: Tmem189 (ALERUF_R06724, A0A7K8HVQ6)

Pathway: fatty acid metabolism (lipid metabolism) in Aleadryas rufinucha.
